TRNA-queuosine biosynthesis in Acidaminococcus fermentans DSM 20731

Class: tRNA modification. Proteins placed by automatic annotation (unreviewed entries).

Member: preQ1 synthase (EC 1.7.1.13). Genes: queF (Acfer_1644, D2RLP9)
  7-aminomethyl-7-carbaguanine + 2 NADP(+) = 7-cyano-7-carbaguanine + 2 NADPH + 3 H(+) [RHEA:13409]
Member: tRNA-guanosine(34) preQ1 transglycosylase (EC 2.4.2.29). Genes: tgt (Acfer_1525, D2RLD1)
  7-aminomethyl-7-carbaguanine + guanosine(34) in tRNA = 7-aminomethyl-7-carbaguanosine(34) in tRNA + guanine [RHEA:24104]
Member: S-adenosylmethionine:tRNA ribosyltransferase-isomerase (EC 2.4.99.17). Genes: queA (Acfer_1526, D2RLD2)
  7-aminomethyl-7-carbaguanosine(34) in tRNA + S-adenosyl-L-methionine = epoxyqueuosine(34) in tRNA + adenine + L-methionine + 2 H(+) [RHEA:32155]
